A KEGG organism pathway
Organism: Treponema pallidum subsp. pallidum Nichols (Prokaryotes > Bacteria > Spirochaetota > Treponema)
Derived from the reference map by orthology, which does not show that the pathway is active here.
Only part of this genome's gene assignments is listed here.

Genes
lig (TPANIC_0634): DNA ligase (NAD+) [K01972; EC 6.5.1.2]
uvrD (TPANIC_1028): excision endonuclease subunit UvrD [K03657; EC 5.6.2.4]
uvrA (TPANIC_0514): excinuclease ABC subunit A [K03701]
uvrB (TPANIC_0116): excinuclease ABC subunit B [K03702]
uvrC (TPANIC_0472): excinuclease ABC subunit C [K03703]
trcF (TPANIC_0344): transcription-repair coupling factor (superfamily II helicase) [K03723; EC 5.6.2.4]

The pathway described above: Nucleotide excision repair - Treponema pallidum subsp. pallidum Nichols
KEGG pathway tpw03420
Class: Genetic Information Processing > Replication and repair
